D-glucarate degradation in Allonocardiopsis opalescens

Class: Carbohydrate acid metabolism. Proteins placed by automatic annotation (unreviewed entries).

Sub-pathway: 2,5-dioxopentanoate from D-glucarate
Step 2 of 2: 5-dehydro-4-deoxyglucarate dehydratase (EC 4.2.1.41). Genes: CLV72_10563 (A0A2T0Q1P0)
  5-dehydro-4-deoxy-D-glucarate + H(+) = 2,5-dioxopentanoate + CO2 + H2O [RHEA:24608]
